One subsystem of EMBL GEMs Alicycliphilus denitrificans K601, a genome-scale metabolic model of Alicycliphilus denitrificans K601: 44 reactions and 38 genes.
The model file names no subsystems; reactions are grouped by the subsystem or pathway that their identifiers have in BiGG, VMH, KEGG or MetaCyc, so a group may be only a fragment of its pathway.

1. Chloride transport out via proton antiport (2:1) (periplasm)
   H+ [cytosol] + 2 Chloride [periplasm] → 2 Chloride [cytosol] + H+ [periplasm]
   Genes: WP_013722140.1

2. Cuprous Oxidase (Cu+1), EC 1.16.3
   4 Cu+ + 4 H+ + O2 → 4 Cu2+ + 2 H2O  (periplasm)
   Genes: WP_013722086.1

3. Copper transport in via permease (no H+)
   Cu2+ [periplasm] → Cu2+ [cytosol]

4. Copper (Cu+2) ABC transporter (periplasm), EC 3.6.3.4
   ATP [cytosol] + Cu2+ [cytosol] + H2O [cytosol] → ADP [cytosol] + H+ [cytosol] + Phosphate [cytosol] + Cu2+ [periplasm]
   Genes: WP_013721133.1 or WP_013722711.1

5. Fe-enterobactin transport via ABC system (periplasm), EC 3.6.3.34
   ATP [cytosol] + H2O [cytosol] + Fe-enterobactin [periplasm] → ADP [cytosol] + Fe-enterobactin [cytosol] + H+ [cytosol] + Phosphate [cytosol]

6. Fe-enterobactin reduction (Fe(III)-unloading)
   2 Fe-enterobactin + Reduced riboflavin → 2 Enterochelin + 2 Fe2+ + 2 H+ + Riboflavin  (cytosol)

7. Glycosyl transferase
   Enterochelin + UDPglucose → H+ + UDP + Enterobactin monoglycosylated  (cytosol)

8. Glycosyl transferase
   UDPglucose + Enterobactin monoglycosylated → H+ + UDP + Salmochelin-S4  (cytosol)

9. Iron (Fe+2) transport out via proton antiport (periplasm)
   Fe2+ [cytosol] + H+ [periplasm] → H+ [cytosol] + Fe2+ [periplasm]
   Genes: WP_041700580.1

10. Iron (II) transport via ABC system (periplasm)
   ATP [cytosol] + H2O [cytosol] + Fe2+ [periplasm] → ADP [cytosol] + Fe2+ [cytosol] + H+ [cytosol] + Phosphate [cytosol]
   Genes: WP_013519840.1 or WP_013723332.1 or WP_041700716.1

11. Ferroxidase, EC 1.16.3.1
   4 Fe2+ + 4 H+ + O2 → 4 Fe3+ + 2 H2O  (periplasm)
   Genes: WP_013722086.1

12. Iron (III) transport via ABC system (periplasm to cytoplasm), EC 3.6.3.30
   ATP [cytosol] + H2O [cytosol] + Fe3+ [periplasm] → ADP [cytosol] + Fe3+ [cytosol] + H+ [cytosol] + Phosphate [cytosol]
   Genes: WP_013518399.1 and WP_013723230.1 and WP_049791359.1

13. Enterochelin transport (secretion periplasm)
   Enterochelin [periplasm] + H+ [periplasm] → H+ [cytosol] + Enterochelin [extracellular space]
   Genes: WP_013722261.1 or WP_013722579.1

14. Mercury (Hg+2) ABC transporter (periplasm)
   ATP [cytosol] + H2O [cytosol] + Hg2+ [cytosol] → ADP [cytosol] + H+ [cytosol] + Phosphate [cytosol] + Hg2+ [periplasm]
   Genes: WP_013722711.1

15. Mercury (Hg+2) transport out via proton antiport (periplasm)
   Hg2+ [cytosol] + H+ [periplasm] → H+ [cytosol] + Hg2+ [periplasm]
   Genes: WP_041700580.1

16. Magnesium (+2) transport in via diffusion
   Magnesium [periplasm] → Magnesium [cytosol]
   Genes: WP_013520893.1

17. Magnesium (Mg+2) ABC transporter (ubtake, periplasm), EC 3.6.3.2
   ATP [cytosol] + H2O [cytosol] + Magnesium [periplasm] → ADP [cytosol] + H+ [cytosol] + Magnesium [cytosol] + Phosphate [cytosol]
   Genes: WP_013517482.1 or WP_013721161.1 or WP_013723282.1

18. Manganese (Mn+2) transport out via proton antiport (periplasm)
   Mn2+ [cytosol] + H+ [periplasm] → H+ [cytosol] + Mn2+ [periplasm]
   Genes: WP_041700580.1

19. Molybdate transport via ABC system (periplasm), EC 3.6.3.29
   ATP [cytosol] + H2O [cytosol] + Molybdate [periplasm] → ADP [cytosol] + H+ [cytosol] + Molybdate [cytosol] + Phosphate [cytosol]
   Genes: (WP_013722792.1 and WP_013722793.1 and WP_013722874.1) or (WP_013518657.1 and WP_013519272.1 and WP_013519273.1 and WP_013519274.1)

20. Sodium transport out via proton antiport (cytoplasm to periplasm)
   Sodium [cytosol] + H+ [periplasm] → H+ [cytosol] + Sodium [periplasm]
   Genes: WP_013722832.1 or WP_081471102.1

21. Ammonia reversible transport (periplasm)
   Ammonium [periplasm] ⇌ Ammonium [cytosol]
   Genes: WP_013517185.1 (can also be spontaneous)

22. Nitrate transport in via nitrite antiport (periplasm)
   Nitrite [cytosol] + Nitrate [periplasm] → Nitrate [cytosol] + Nitrite [periplasm]
   Genes: WP_013517406.1

23. O2 transport via diffusion (periplasm)
   O2 [periplasm] ⇌ O2 [cytosol]
   Genes: none (spontaneous)

24. Phosphate reversible transport via symport (periplasm)
   H+ [periplasm] + Phosphate [periplasm] ⇌ H+ [cytosol] + Phosphate [cytosol]
   Genes: WP_013518080.1

25. Phosphate transport via ABC system (uptake, periplasm), EC 3.6.3.27
   ATP [cytosol] + H2O [cytosol] + Phosphate [periplasm] → ADP [cytosol] + H+ [cytosol] + 2 Phosphate [cytosol]
   Genes: WP_013519311.1 and WP_013519312.1 and WP_013722261.1 and WP_085945368.1

26. Salmochelin S4 transport secretion periplasm
   H+ [periplasm] + Salmochelin-S4 [periplasm] → H+ [cytosol] + Salmochelin-S4 [extracellular space]

27. Sulfate transport in via proton symport (periplasm to cytoplasm)
   H+ [periplasm] + Sulfate [periplasm] → H+ [cytosol] + Sulfate [cytosol]
   Genes: WP_013722846.1

28. Sulfate transport via ABC system (periplasm), EC 3.6.3.25
   ATP [cytosol] + H2O [cytosol] + Sulfate [periplasm] → ADP [cytosol] + H+ [cytosol] + Phosphate [cytosol] + Sulfate [cytosol]
   Genes: (WP_013722792.1 and WP_013722793.1 and WP_013722874.1) or (WP_013518657.1 and WP_013519272.1 and WP_013519273.1 and WP_013519274.1)

29. Thiosulfate transport via ABC system (periplasm), EC 3.6.3.25
   ATP [cytosol] + H2O [cytosol] + Thiosulfate [periplasm] → ADP [cytosol] + H+ [cytosol] + Phosphate [cytosol] + Thiosulfate [cytosol]
   Genes: WP_013518657.1 and WP_013519272.1 and WP_013519273.1 and WP_013519274.1

30. Cadmium (Cd+2) ABC transporter (periplasm), EC 3.6.3.46
   ATP [cytosol] + Cadmium [cytosol] + H2O [cytosol] → ADP [cytosol] + H+ [cytosol] + Phosphate [cytosol] + Cadmium [periplasm]
   Genes: WP_013722711.1

31. Cadmium (+2) transport in via permease (no H+)
   Cadmium [periplasm] → Cadmium [cytosol]

32. Cadmium (Cd+2) transport out via proton antiport (periplasm)
   Cadmium [cytosol] + H+ [periplasm] → H+ [cytosol] + Cadmium [periplasm]
   Genes: WP_041700580.1

33. Cobalt (Co+2) ABC transporter (periplasm)
   ATP [cytosol] + Co2+ [cytosol] + H2O [cytosol] → ADP [cytosol] + H+ [cytosol] + Phosphate [cytosol] + Co2+ [periplasm]
   Genes: WP_013722711.1

34. Cobalt transport in via permease (no H+)
   Co2+ [periplasm] → Co2+ [cytosol]
   Genes: WP_013520893.1

35. Cobalt (Co+2) transport out via proton antiport (periplasm)
   Co2+ [cytosol] + H+ [periplasm] → H+ [cytosol] + Co2+ [periplasm]
   Genes: WP_041700580.1

36. Potassium transport in via proton symport (periplasm)
   H+ [periplasm] + Potassium [periplasm] → H+ [cytosol] + Potassium [cytosol]
   Genes: WP_013723196.1 or WP_013723199.1 or (WP_013723198.1 and WP_013723199.1)

37. Potassium transport out via proton antiport (periplasm)
   Potassium [cytosol] + H+ [periplasm] → H+ [cytosol] + Potassium [periplasm]
   Genes: WP_013520296.1 or WP_013521138.1 or WP_013722832.1 or WP_081471102.1

38. Nickle (Ni+2) ABC transporter (periplasm), EC 3.6.3.24
   ATP [cytosol] + H2O [cytosol] + Nickel [cytosol] → ADP [cytosol] + H+ [cytosol] + Phosphate [cytosol] + Nickel [periplasm]
   Genes: WP_013722711.1

39. Nickel (+2) transport in via permease (no H+)
   Nickel [periplasm] → Nickel [cytosol]
   Genes: WP_013520893.1

40. Nickle (Ni+2) transport out via proton antiport (periplasm)
   Nickel [cytosol] + H+ [periplasm] → H+ [cytosol] + Nickel [periplasm]
   Genes: WP_041700580.1

41. Nickel transport via ABC system (uptake, periplasm), EC 3.6.3.24
   ATP [cytosol] + H2O [cytosol] + Nickel [periplasm] → ADP [cytosol] + H+ [cytosol] + Nickel [cytosol] + Phosphate [cytosol]
   Genes: WP_013721161.1

42. Zinc (Zn+2) ABC transporter, efflux (periplasm), EC 3.6.3.5
   ATP [cytosol] + H2O [cytosol] + Zinc [cytosol] → ADP [cytosol] + H+ [cytosol] + Phosphate [cytosol] + Zinc [periplasm]
   Genes: WP_013722711.1

43. Zinc transport in via permease (no H+)
   Zinc [periplasm] → Zinc [cytosol]

44. Zinc (Zn+2) transport out via proton antiport (periplasm)
   Zinc [cytosol] + H+ [periplasm] → H+ [cytosol] + Zinc [periplasm]
   Genes: WP_041700580.1

Subsystem: Inorganic Ion Transport and Metabolism